# Birk-Barel syndrome

Organism: Mus musculus
Source: Rat Genome Database disease ontology annotations
Evidence codes: ISO sequence orthology

A syndrome that is characterized by intellectual disability, hypotonia, hyperactivity and facies, has material basis in heterozygous mutation in the KCNK9 gene on chromosome 8q24.

Genes annotated directly (2):
- Kcnk9 (potassium channel, subfamily K, member 9): ISO from CTD; ISO from OMIM; ISO from ClinVar PMID:18678320
- Trpm3 (transient receptor potential cation channel, subfamily M, member 3): ISO from ClinVar PMID:25741868

Identifier: DOID:0050675
Synonyms: BIBARS; Birk-Barel intellectual disability dysmorphism syndrome; Birk-Barel mental retardation dysmorphism syndrome; KCNK9-RELATED CONDITION; mental retardation with hypotonia and facial dysmorphism
Parent terms: is a autosomal dominant disease; is a intellectual disability; is a syndrome; is a Muscle Hypotonia; is a Craniofacial Abnormalities
